Organism: Mycolicibacterium arabiense. Proteins placed by automatic annotation (unreviewed entries).

Sub-pathway: iminoaspartate from L-aspartate (oxidase route)
Step 1 of 1: L-aspartate oxidase (EC 1.4.3.16). Genes: nadB (MARA_12670, A0A7I7RV06)
  L-aspartate + O2 = iminosuccinate + H2O2 [RHEA:25876]

Sub-pathway: nicotinate D-ribonucleotide from nicotinate
Step 1 of 1: nicotinate phosphoribosyltransferase (EC 6.3.4.21). Genes: pncB (MARA_57130, A0A7I7S8B3)
  5-phospho-alpha-D-ribose 1-diphosphate + nicotinate + ATP + H2O = nicotinate beta-D-ribonucleotide + ADP + phosphate + diphosphate [RHEA:36163]

Sub-pathway: quinolinate from iminoaspartate
Step 1 of 1: quinolinate synthase (EC 2.5.1.72). Genes: nadA (MARA_12680, A0A7I7RUA8)
  iminosuccinate + dihydroxyacetone phosphate = quinolinate + phosphate + 2 H2O + H(+) [RHEA:25888]

Sub-pathway: nicotinate D-ribonucleotide from quinolinate
Step 1 of 1: nicotinate-nucleotide diphosphorylase (carboxylating) (EC 2.4.2.19). Genes: nadC (MARA_12660, A0A7I7RT59)
  nicotinate beta-D-ribonucleotide + CO2 + diphosphate = quinolinate + 5-phospho-alpha-D-ribose 1-diphosphate + 2 H(+) [RHEA:12733]

Sub-pathway: deamido-NAD(+) from nicotinate D-ribonucleotide
Step 1 of 1: nicotinate-nucleotide adenylyltransferase (EC 2.7.7.18). Genes: nadD (MARA_59940, A0A7I7S8I8)
  nicotinate beta-D-ribonucleotide + ATP + H(+) = deamido-NAD(+) + diphosphate [RHEA:22860]

Sub-pathway: NAD(+) from deamido-NAD(+) (L-Gln route)
Step 1 of 1: NAD(+) synthase (glutamine-hydrolyzing) (EC 6.3.5.1). Genes: nadE_2 (MARA_59860, A0A7I7S6S5)
  deamido-NAD(+) + L-glutamine + ATP + H2O = L-glutamate + AMP + diphosphate + NAD(+) + H(+) [RHEA:24384]

Sub-pathway: NAD(+) from deamido-NAD(+) (ammonia route)
Step 1 of 1: NAD(+) synthase (EC 6.3.1.5). Genes: nadE_1 (MARA_48060, A0A7I7S371)
  deamido-NAD(+) + NH4(+) + ATP = AMP + diphosphate + NAD(+) + H(+) [RHEA:21188]

Pathway: NAD(+) biosynthesis (cofactor biosynthesis) in Mycolicibacterium arabiense.
